# Amino sugar and nucleotide sugar metabolism - Alicyclobacillus fastidiosus
KEGG pathway afas00520
Organism: Alicyclobacillus fastidiosus (Prokaryotes > Bacteria > Bacilli > Alicyclobacillus)
Derived from the reference map by orthology, which does not show that the pathway is active here.
Class: Metabolism > Glycan biosynthesis and metabolism

UDP-MurNAc biosynthesis, Fru-6P => UDP-MurNAc (module M00995, complete in this genome):
(1) D-Fructose 6-phosphate => D-Glucosamine 6-phosphate. L-Glutamine + D-Fructose 6-phosphate <=> L-Glutamate + D-Glucosamine 6-phosphate (R00768, EC 2.6.1.16). Catalysed by glutamine---fructose-6-phosphate transaminase (isomerizing): glmS (NZD89_02015).
(2) D-Glucosamine 6-phosphate <=> alpha-D-Glucosamine 1-phosphate. alpha-D-Glucosamine 1-phosphate <=> D-Glucosamine 6-phosphate (R02060, EC 5.4.2.10). Catalysed by phosphoglucosamine mutase: glmM (NZD89_02010).
(3) alpha-D-Glucosamine 1-phosphate => N-Acetyl-alpha-D-glucosamine 1-phosphate. Acetyl-CoA + alpha-D-Glucosamine 1-phosphate <=> CoA + N-Acetyl-alpha-D-glucosamine 1-phosphate (R05332, EC 2.3.1.157). Catalysed by bifunctional UDP-N-acetylglucosamine pyrophosphorylase / glucosamine-1-phosphate N-acetyltransferase: glmU (NZD89_01430).
(4) N-Acetyl-alpha-D-glucosamine 1-phosphate => UDP-N-acetyl-alpha-D-glucosamine. UTP + N-Acetyl-alpha-D-glucosamine 1-phosphate <=> Diphosphate + UDP-N-acetyl-alpha-D-glucosamine (R00416, EC 2.7.7.23). Catalysed by bifunctional UDP-N-acetylglucosamine pyrophosphorylase / glucosamine-1-phosphate N-acetyltransferase: glmU.
(5) UDP-N-acetyl-alpha-D-glucosamine => UDP-N-acetyl-3-(1-carboxyvinyl)-D-glucosamine. Phosphoenolpyruvate + UDP-N-acetyl-alpha-D-glucosamine <=> UDP-N-acetyl-3-(1-carboxyvinyl)-D-glucosamine + Orthophosphate (R00660, EC 2.5.1.7). Catalysed by UDP-N-acetylglucosamine 1-carboxyvinyltransferase: murA (NZD89_19150), murA (NZD89_27125).
(6) UDP-N-acetyl-3-(1-carboxyvinyl)-D-glucosamine => UDP-N-acetylmuramate. UDP-N-acetylmuramate + NAD+ <=> UDP-N-acetyl-3-(1-carboxyvinyl)-D-glucosamine + NADH + H+ (R03191, EC 1.3.1.98). Catalysed by UDP-N-acetylmuramate dehydrogenase: murB (NZD89_19155). Alternatively: UDP-N-acetylmuramate + NADP+ <=> UDP-N-acetyl-3-(1-carboxyvinyl)-D-glucosamine + NADPH + H+ (R03192, EC 1.3.1.98). Catalysed by UDP-N-acetylmuramate dehydrogenase: murB.

UDP-Glc biosynthesis, Glc => UDP-Glc (module M00549, complete in this genome):
(1) alpha-D-Glucose => alpha-D-Glucose 6-phosphate. ATP + alpha-D-Glucose <=> ADP + alpha-D-Glucose 6-phosphate (R01786, EC 2.7.1.2). Catalysed by glucokinase: NZD89_01165, NZD89_06470, NZD89_11010.
(2) alpha-D-Glucose 6-phosphate <=> D-Glucose 1-phosphate. D-Glucose 1-phosphate <=> alpha-D-Glucose 6-phosphate (R00959, EC 5.4.2.2). Catalysed by phosphoglucomutase: NZD89_04070, NZD89_20135.
(3) D-Glucose 1-phosphate <=> UDP-glucose. UTP + D-Glucose 1-phosphate <=> Diphosphate + UDP-glucose (R00289, EC 2.7.7.9). Catalysed by UTP--glucose-1-phosphate uridylyltransferase: galU (NZD89_06885), galU (NZD89_10000), galU (NZD89_15920).

UDP-Gal biosynthesis, Gal => UDP-Gal (module M00554, complete in this genome):
(1) alpha-D-Galactose => alpha-D-Galactose 1-phosphate. ATP + alpha-D-Galactose <=> ADP + alpha-D-Galactose 1-phosphate (R01092, EC 2.7.1.6). Catalysed by galactokinase: NZD89_22070.
(2) alpha-D-Galactose 1-phosphate <=> UDP-alpha-D-galactose. UDP-glucose + alpha-D-Galactose 1-phosphate <=> D-Glucose 1-phosphate + UDP-alpha-D-galactose (R00955, EC 2.7.7.12). Catalysed by UDPglucose--hexose-1-phosphate uridylyltransferase: galT (NZD89_22075).

Further reactions:
UDP-glucose => UDP-glucuronate. UDP-glucose + H2O + 2 NAD+ <=> UDP-glucuronate + 2 NADH + 2 H+ (R00286, EC 1.1.1.22). Catalysed by UDPglucose 6-dehydrogenase: NZD89_16030.
D-Fructose 6-phosphate <=> D-Mannose 6-phosphate. D-Mannose 6-phosphate <=> D-Fructose 6-phosphate (R00772, EC 5.3.1.8). Catalysed by mannose-6-phosphate isomerase: NZD89_09570.
UDP-glucose <=> UDP-alpha-D-galactose (R00291, EC 5.1.3.2). Catalysed by UDP-glucose 4-epimerase: galE (NZD89_22065), NZD89_25375.
D-Glucosamine 6-phosphate => D-Fructose 6-phosphate. D-Glucosamine 6-phosphate + H2O <=> D-Fructose 6-phosphate + Ammonia (R00765, EC 3.5.99.6). Catalysed by glucosamine-6-phosphate deaminase: NZD89_20160, nagB (NZD89_23195).
UDP-N-acetyl-alpha-D-glucosamine <=> UDP-N-acetyl-D-mannosamine (R00420, EC 5.1.3.14). Catalysed by UDP-N-acetylglucosamine 2-epimerase (non-hydrolysing): wecB (NZD89_27195).
N-Acetyl-D-mannosamine 6-phosphate <=> N-Acetyl-D-glucosamine 6-phosphate. N-Acetyl-D-glucosamine 6-phosphate <=> N-Acetyl-D-mannosamine 6-phosphate (R02087, EC 5.1.3.9). Catalysed by N-acylglucosamine-6-phosphate 2-epimerase: NZD89_25235.
N-Acetyl-D-glucosamine 6-phosphate => D-Glucosamine 6-phosphate. N-Acetyl-D-glucosamine 6-phosphate + H2O <=> D-Glucosamine 6-phosphate + Acetate (R02059, EC 3.5.1.25). Catalysed by N-acetylglucosamine-6-phosphate deacetylase: nagA (NZD89_11660), nagA (NZD89_23205).
N-Acetyl-D-glucosamine => N-Acetyl-D-glucosamine 6-phosphate. Protein N(pi)-phospho-L-histidine + N-Acetyl-D-glucosamine <=> Protein histidine + N-Acetyl-D-glucosamine 6-phosphate (R05199, EC 2.7.1.193). Catalysed by sugar PTS system EIIA component: NZD89_00795, NZD89_23210; N-acetylglucosamine PTS system EIICBA or EIICB component: NZD89_23220.
N-Acetylmuramic acid 6-phosphate <=> N-Acetyl-D-glucosamine 6-phosphate. (R)-Lactate + N-Acetyl-D-glucosamine 6-phosphate <=> N-Acetylmuramic acid 6-phosphate + H2O (R08555, EC 4.2.1.126). Catalysed by N-acetylmuramic acid 6-phosphate etherase: murQ (NZD89_06380).
N-Acetylmuramate => N-Acetylmuramic acid 6-phosphate. N-Acetylmuramate + Protein N(pi)-phospho-L-histidine <=> N-Acetylmuramic acid 6-phosphate + Protein histidine (R08559, EC 2.7.1.192). Catalysed by sugar PTS system EIIA component: NZD89_00795, NZD89_23210.
alpha-D-Glucose 6-phosphate <=> beta-D-Fructose 6-phosphate (R02740, EC 5.3.1.9). Catalysed by glucose-6-phosphate isomerase: NZD89_18345.
alpha-D-Glucose 6-phosphate <=> D-Fructose 6-phosphate (R13199, EC 5.3.1.9). Catalysed by glucose-6-phosphate isomerase: NZD89_18345.
D-Glucose 1-phosphate => dTDP-glucose. dTTP + D-Glucose 1-phosphate <=> Diphosphate + dTDP-glucose (R02328, EC 2.7.7.24). Catalysed by glucose-1-phosphate thymidylyltransferase: NZD89_10780.
UDP-glucose => UDP-6-sulfoquinovose. UDP-glucose + Sulfite <=> UDP-6-sulfoquinovose + H2O (R05775, EC 3.13.1.1). Catalysed by UDP-sulfoquinovose synthase: NZD89_19865.
Arabinan => L-Arabinose. Arabinan + H2O <=> Arabinan + L-Arabinose (R01762, EC 3.2.1.55). Catalysed by alpha-L-arabinofuranosidase: NZD89_07305, NZD89_11470.
D-Fructose => D-Fructose 6-phosphate. ATP + D-Fructose <=> ADP + D-Fructose 6-phosphate (R00760, EC 2.7.1.4). Catalysed by fructokinase: NZD89_24075.
D-Glucose => alpha-D-Glucose 6-phosphate. Protein N(pi)-phospho-L-histidine + D-Glucose <=> Protein histidine + alpha-D-Glucose 6-phosphate (R02738, EC 2.7.1.199). Catalysed by sugar PTS system EIIA component: NZD89_00795, NZD89_23210.

Modules complete in this genome:
UDP-Glc biosynthesis, Glc => UDP-Glc (M00549)
UDP-Gal biosynthesis, Gal => UDP-Gal (M00554)
UDP-GlcNAc biosynthesis, prokaryotes, Fru-6P => UDP-GlcNAc (M00909)
UDP-MurNAc biosynthesis, Fru-6P => UDP-MurNAc (M00995)
